A KEGG organism pathway
Organism: Treponema paraluiscuniculi Cuniculi A (Prokaryotes > Bacteria > Spirochaetota > Treponema)
Genes are placed on KEGG's reference pathway by orthology. The organism may not use every step.

[Genes]
  TPCCA_0279: bifunctional cytidylate kinase/ribosomal protein S1 [K02945]
  rpsB (TPCCA_0606): ribosomal protein S2 [K02967]
  rpsC (TPCCA_0195): ribosomal protein S3 [K02982]
  rpsD (TPCCA_0306): ribosomal protein S4 [K02986]
  rpsE (TPCCA_0206): ribosomal protein S5 [K02988]
  rpsF (TPCCA_0063): ribosomal protein S6 [K02990]
  rpsG (TPCCA_0244): ribosomal protein S7 [K02992]
  rpsH (TPCCA_0203): ribosomal protein S8 [K02994]
  rpsI (TPCCA_1024): ribosomal protein S9 [K02996]
  rpsJ (TPCCA_0188): ribosomal protein S10 [K02946]
  rpsK (TPCCA_0211): ribosomal protein S11 [K02948]
  rpsL (TPCCA_0243): ribosomal protein S12 [K02950]
  rpsM (TPCCA_0210): ribosomal protein S13 [K02952]
  rpsO (TPCCA_0887): ribosomal protein S15 [K02956]
  rpsP (TPCCA_0905): ribosomal protein S16 [K02959]
  rpsQ (TPCCA_0198): ribosomal protein S17 [K02961]
  rpsR (TPCCA_0061): ribosomal protein S18 [K02963]
  rpsS (TPCCA_0193): ribosomal protein S19 [K02965]
  rpsU (TPCCA_0758): ribosomal protein S21 [K02970]
  rplA (TPCCA_0238): ribosomal protein L1 [K02863]
  rplB (TPCCA_0192): ribosomal protein L2 [K02886]
  rplC (TPCCA_0189): ribosomal protein L3 [K02906]
  rplD (TPCCA_0190): ribosomal protein L4 [K02926]
  rplE (TPCCA_0201): ribosomal protein L5 [K02931]
  rplF (TPCCA_0204): probable ribosomal protein L6 [K02933]
  rplL (TPCCA_0240): ribosomal protein L7/L12 [K02935]
  rplI (TPCCA_0060): ribosomal protein L9 [K02939]
  rplJ (TPCCA_0239): ribosomal protein L10 [K02864]
  rplK (TPCCA_0237): ribosomal protein L11 [K02867]
  rplM (TPCCA_1025): ribosomal protein L13 [K02871]
  rplN (TPCCA_0199): ribosomal protein L14 [K02874]
  rplO (TPCCA_0207): ribosomal protein L15 [K02876]
  rplP (TPCCA_0196): ribosomal protein L16 [K02878]
  rplQ (TPCCA_0213): ribosomal protein L17 [K02879]
  rplR (TPCCA_0205): ribosomal protein L18 [K02881]
  rplS (TPCCA_0909): ribosomal protein L19 [K02884]
  rplT (TPCCA_0848): ribosomal protein L20 [K02887]
  rplU (TPCCA_0745): ribosomal protein L21 [K02888]
  rplV (TPCCA_0194): ribosomal protein L22 [K02890]
  rplW (TPCCA_0191): ribosomal protein L23 [K02892]
  rplX (TPCCA_0200): ribosomal protein L24 [K02895]
  TPCCA_0372: ribosomal 5S rRNA E-loop binding protein Ctc/L25/TL5 [K02897]
  rpmA (TPCCA_0743): ribosomal protein L27 [K02899]
  rpmB (TPCCA_0362): ribosomal protein L28 [K02902]
  rpmC (TPCCA_0197): probable ribosomal protein L29 [K02904]
  rpmD (TPCCA_0206a): ribosomal protein L30 [K02907]
  rpmE (TPCCA_0255): ribosomal protein L31 [K02909]
  rpmF (TPCCA_0807): ribosomal protein L32 [K02911]
  rpmG (TPCCA_0234): ribosomal protein L33 [K02913]
  rpmH (TPCCA_0951): ribosomal protein L34 [K02914]
  rpmI (TPCCA_0849): ribosomal protein L35 [K02916]
  rpmJ (TPCCA_0209): ribosomal protein L36 [K02919]
  rrs1 (TPCCA_r0001): 16S ribosomal RNA [K01977]
  rrs2 (TPCCA_r0004): 16S ribosomal RNA [K01977]
  rrl1 (TPCCA_r0002): 23S ribosomal RNA [K01980]
  rrl2 (TPCCA_r0005): 23S ribosomal RNA [K01980]
  rrf1 (TPCCA_r0003): 5S ribosomal RNA [K01985]
  rrf2 (TPCCA_r0006): 5S ribosomal RNA [K01985]

The pathway described above: Ribosome - Treponema paraluiscuniculi Cuniculi A
KEGG pathway tpl03010
Class: Genetic Information Processing > Translation
